Nutrient uptake > nitrogen assimilation > ammonium assimilation > glutamine synthetase activities
Musa acuminata, MapMan bin assignment (PLAZA 5.0)

Identifier: 25.1.4.1
Parent bin: Nutrient uptake > nitrogen assimilation > ammonium assimilation
Child terms with annotated genes: Nutrient uptake > nitrogen assimilation > ammonium assimilation > glutamine synthetase activities > cytosolic glutamine synthetase (GLN1) (6); Nutrient uptake > nitrogen assimilation > ammonium assimilation > glutamine synthetase activities > plastidial glutamine synthetase (GLN2) (2)

Nutrient uptake > nitrogen assimilation > ammonium assimilation > glutamine synthetase activities > cytosolic glutamine synthetase (GLN1) (6):
Ma00_g04030, Ma03_g21060, Ma03_g07370, Ma08_g31320, Ma01_g08570, Ma01_g15700

Nutrient uptake > nitrogen assimilation > ammonium assimilation > glutamine synthetase activities > plastidial glutamine synthetase (GLN2) (2):
Ma09_g16600 Ma03_g08980
